Glycine biosynthesis in Thermococcus camini

Class: Amino-acid biosynthesis. Proteins placed by automatic annotation (unreviewed entries).

Other members. Genes: glyA (TIRI35C_1230, A0A7G2D8T5)
